# Cysteine and methionine metabolism - Sandaracinobacteroides saxicola
KEGG pathway sand00270
Organism: Sandaracinobacteroides saxicola (Prokaryotes > Bacteria > Alphaproteobacteria > Sandaracinobacteroides)
Derived from the reference map by orthology, which does not show that the pathway is active here.
Class: Metabolism > Amino acid metabolism

Cysteine biosynthesis, serine => cysteine (module M00021, complete in this genome):
1) L-Serine <=> O-Acetyl-L-serine. L-Serine + Acetyl-CoA <=> O-Acetyl-L-serine + CoA (R00586, EC 2.3.1.30). Catalysed by serine O-acetyltransferase: H3309_07380.
2) O-Acetyl-L-serine + Hydrogen sulfide => L-Cysteine. O-Acetyl-L-serine + Hydrogen sulfide <=> L-Cysteine + Acetate (R00897, EC 2.5.1.47). Catalysed by cysteine synthase: cysK (H3309_15905), H3309_16690.

Methionine biosynthesis, aspartate => homoserine => methionine (module M00017, partly present):
1) L-Aspartate => 4-Phospho-L-aspartate. ATP + L-Aspartate <=> ADP + 4-Phospho-L-aspartate (R00480, EC 2.7.2.4). Catalysed by aspartate kinase: H3309_14485.
2) 4-Phospho-L-aspartate => L-Aspartate 4-semialdehyde. L-Aspartate 4-semialdehyde + Orthophosphate + NADP+ <=> 4-Phospho-L-aspartate + NADPH + H+ (R02291, EC 1.2.1.11). Catalysed by aspartate-semialdehyde dehydrogenase: H3309_06280.
3) L-Aspartate 4-semialdehyde <=> L-Homoserine. L-Homoserine + NAD+ <=> L-Aspartate 4-semialdehyde + NADH + H+ (R01773, EC 1.1.1.3). Catalysed by homoserine dehydrogenase: H3309_14730. Alternatively: L-Homoserine + NADP+ <=> L-Aspartate 4-semialdehyde + NADPH + H+ (R01775, EC 1.1.1.3). Catalysed by homoserine dehydrogenase: H3309_14730.
4) L-Homoserine <=> O-Succinyl-L-homoserine. Succinyl-CoA + L-Homoserine <=> CoA + O-Succinyl-L-homoserine (R01777, EC 2.3.1.46). Catalysed by homoserine O-acetyltransferase/O-succinyltransferase: H3309_07655.
5) O-Succinyl-L-homoserine => L-Cystathionine. Reaction R03260. No gene is listed for this step.
6) From the product of step 3: L-Homoserine => O-Phospho-L-homoserine. Reaction R01771. No gene is listed for this step.
7) O-Phospho-L-homoserine => L-Cystathionine. Reaction R13363. No gene is listed for this step.
8) L-Cystathionine => L-Homocysteine. L-Cystathionine + H2O <=> L-Homocysteine + Ammonia + Pyruvate (R01286, EC 4.4.1.13). Catalysed by cysteine-S-conjugate beta-lyase: metC (H3309_04365).
9) L-Homocysteine => L-Methionine. 5-Methyltetrahydrofolate + L-Homocysteine <=> Tetrahydrofolate + L-Methionine (R00946, EC 2.1.1.13). Catalysed by 5-methyltetrahydrofolate--homocysteine methyltransferase: metH (H3309_07805), H3309_07810. Alternatively: 5-Methyltetrahydropteroyltri-L-glutamate + L-Homocysteine <=> Tetrahydropteroyltri-L-glutamate + L-Methionine (R04405, EC 2.1.1.14). Catalysed by 5-methyltetrahydropteroyltriglutamate--homocysteine methyltransferase: H3309_03490.

Methionine degradation (module M00035, partly present):
1) L-Methionine => S-Adenosyl-L-methionine. Orthophosphate + Diphosphate + S-Adenosyl-L-methionine <=> ATP + L-Methionine + H2O (R00177, EC 2.5.1.6). Catalysed by S-adenosylmethionine synthetase: H3309_16500.
2) S-Adenosyl-L-methionine => S-Adenosyl-L-homocysteine. Reaction R04858. No gene is listed for this step.
3) S-Adenosyl-L-homocysteine => L-Homocysteine. S-Adenosyl-L-homocysteine + H2O <=> Adenosine + L-Homocysteine (R00192, EC 3.13.2.1). Catalysed by adenosylhomocysteinase: H3309_01170.
4) L-Serine + L-Homocysteine => L-Cystathionine. Reaction R01290. No gene is listed for this step.

Further reactions:
* 5'-Methylthioadenosine => S-Methyl-5-thio-D-ribose 1-phosphate. 5'-Methylthioadenosine + Orthophosphate <=> Adenine + S-Methyl-5-thio-D-ribose 1-phosphate (R01402, EC 2.4.2.28). Catalysed by 5'-methylthioadenosine phosphorylase: H3309_05145; purine-nucleoside/S-methyl-5'-thioadenosine phosphorylase / adenosine deaminase: pgeF (H3309_13565).
* L-Methionine => Methanethiol. L-Methionine + H2O <=> Methanethiol + Ammonia + 2-Oxobutanoate (R00654, EC 4.4.1.11). Catalysed by methionine-gamma-lyase: H3309_08575.
* L-Homoserine => O-Acetyl-L-homoserine. Acetyl-CoA + L-Homoserine <=> CoA + O-Acetyl-L-homoserine (R01776, EC 2.3.1.31). Catalysed by homoserine O-acetyltransferase/O-succinyltransferase: H3309_07655.
* 2-Oxobutanoate <=> (S)-2-Aminobutanoate. (S)-2-Aminobutanoate + 2-Oxoglutarate <=> 2-Oxobutanoate + L-Glutamate (R10991, EC 2.6.1.42). Catalysed by branched-chain amino acid aminotransferase: H3309_05700.
* (S)-2-Aminobutanoate => gamma-L-Glutamyl-L-2-aminobutyrate. ATP + L-Glutamate + (S)-2-Aminobutanoate <=> ADP + Orthophosphate + gamma-L-Glutamyl-L-2-aminobutyrate (R10993, EC 6.3.2.2). Catalysed by glutamate---cysteine ligase: H3309_08655.
* O-Succinyl-L-homoserine => L-Homocysteine. O-Succinyl-L-homoserine + Hydrogen sulfide <=> L-Homocysteine + Succinate (R01288, EC 2.5.1.-). Catalysed by O-succinylhomoserine sulfhydrylase: H3309_13015.
* L-Cysteine <=> Pyruvate. L-Cysteine + H2O <=> Hydrogen sulfide + Pyruvate + Ammonia (R00782, EC 4.4.1.13). Catalysed by cysteine-S-conjugate beta-lyase: metC.
* 3-Sulfino-L-alanine => 3-Sulfinylpyruvate. 3-Sulfino-L-alanine + 2-Oxoglutarate <=> 3-Sulfinylpyruvate + L-Glutamate (R02619, EC 2.6.1.1). Catalysed by aspartate aminotransferase: H3309_01115.
* Mercaptopyruvate => Pyruvate. Mercaptopyruvate + Thioredoxin <=> Hydrogen sulfide + Pyruvate + Thioredoxin disulfide (R03105, EC 2.8.1.2). Catalysed by thiosulfate/3-mercaptopyruvate sulfurtransferase: sseA (H3309_04360).
* L-Cysteine <=> Mercaptopyruvate. L-Cysteine + 2-Oxoglutarate <=> Mercaptopyruvate + Glutamate (R00896, EC 2.6.1.1). Catalysed by aspartate aminotransferase: H3309_01115.
* L-Cysteate <=> 3-Sulfopyruvate. L-Cysteate + 2-Oxoglutarate <=> 3-Sulfopyruvate + L-Glutamate (R02433, EC 2.6.1.1). Catalysed by aspartate aminotransferase: H3309_01115.
* L-Cysteine <=> D-Cysteine (R00903, EC 5.1.1.10). Catalysed by amino-acid racemase: H3309_01680.
* L-Cystine => Thiocysteine. L-Cystine + H2O <=> Pyruvate + Ammonia + Thiocysteine (R02408, EC 4.4.1.13). Catalysed by cysteine-S-conjugate beta-lyase: metC.
* O-Phospho-L-serine <=> 3-Phosphonooxypyruvate. O-Phospho-L-serine + 2-Oxoglutarate <=> 3-Phosphonooxypyruvate + L-Glutamate (R04173, EC 2.6.1.52). Catalysed by phosphoserine aminotransferase: H3309_03810.
* 3-Phosphonooxypyruvate <=> 3-Phospho-D-glycerate. 3-Phospho-D-glycerate + NAD+ <=> 3-Phosphonooxypyruvate + NADH + H+ (R01513, EC 1.1.1.95). Catalysed by D-3-phosphoglycerate dehydrogenase / 2-oxoglutarate reductase: H3309_03805.
* O-Phospho-L-serine => L-Cysteine. O-Phospho-L-serine + Hydrogen sulfide <=> L-Cysteine + Orthophosphate (R07274, EC 2.5.1.47). Catalysed by cysteine synthase: cysK, H3309_16690.
* (2R)-3-Sulfolactate <=> 3-Sulfopyruvate. (2R)-3-Sulfolactate + NAD+ <=> 3-Sulfopyruvate + NADH + H+ (R07136, EC 1.1.1.37). Catalysed by malate dehydrogenase: mdh (H3309_16000).

Modules complete in this genome:
* Cysteine biosynthesis, serine => cysteine (M00021)
